RNA biosynthesis > transcriptional regulation > transcription factor (NAC)
Panicum hallii, MapMan bin assignment (PLAZA 5.0)

Identifier: 15.5.17
Parent bin: RNA biosynthesis > transcriptional regulation

Genes assigned to this bin (132):
Pahal.8G047700, Pahal.4G260900, Pahal.3G476000, Pahal.6G305800, Pahal.2G088200, Pahal.3G260600, Pahal.5G441500, Pahal.9G221400, Pahal.7G214200, Pahal.9G628900, Pahal.6G014200, Pahal.6G213900, Pahal.7G234700, Pahal.7G249400, Pahal.3G494200, Pahal.5G539000, Pahal.9G162900, Pahal.9G036900, Pahal.4G339500, Pahal.1G380500, Pahal.5G525100, Pahal.2G359400, Pahal.5G346900, Pahal.2G413300, Pahal.4G046400,
Pahal.2G318400, Pahal.1G122200, Pahal.4G183500, Pahal.1G281100, Pahal.7G178200, Pahal.3G276600, Pahal.9G027700, Pahal.3G425900, Pahal.3G020600, Pahal.1G266400, Pahal.1G130600, Pahal.5G080200, Pahal.1G160600, Pahal.6G012100, Pahal.1G257700, Pahal.9G252300, Pahal.1G312400, Pahal.4G360500, Pahal.9G615600, Pahal.9G037300, Pahal.9G623100, Pahal.6G211700, Pahal.8G186900, Pahal.1G453000, Pahal.5G208600,
Pahal.8G047600, Pahal.5G022100, Pahal.6G039900, Pahal.5G069000, Pahal.5G063500, Pahal.3G013000, Pahal.9G480600, Pahal.3G469500, Pahal.9G480800, Pahal.3G181500, Pahal.9G167200, Pahal.8G021700, Pahal.2G022100, Pahal.5G208400, Pahal.3G475700, Pahal.3G275000, Pahal.2G491200, Pahal.1G290700, Pahal.5G035000, Pahal.9G027400, Pahal.2G013400, Pahal.6G210600, Pahal.2G491600, Pahal.1G130900, Pahal.7G293000,
Pahal.5G424300, Pahal.1G145100, Pahal.8G036800, Pahal.7G293800, Pahal.2G263200, Pahal.7G190500, Pahal.8G053000, Pahal.3G476400, Pahal.8G022900, Pahal.6G003300, Pahal.4G357200, Pahal.3G166100, Pahal.3G047850, Pahal.5G505200, Pahal.5G143500, Pahal.3G273000, Pahal.3G507400, Pahal.4G201800, Pahal.7G352100, Pahal.4G007800, Pahal.1G439900, Pahal.7G163100, Pahal.3G012900, Pahal.2G326500, Pahal.3G475900,
Pahal.8G161000, Pahal.3G476050, Pahal.8G079100, Pahal.6G063000, Pahal.2G241200, Pahal.8G014000, Pahal.7G220000, Pahal.9G305600, Pahal.7G293200, Pahal.3G144300, Pahal.7G188400, Pahal.5G440200, Pahal.6G261600, Pahal.9G066500, Pahal.4G111400, Pahal.6G280700, Pahal.2G317000, Pahal.5G066700, Pahal.2G288000, Pahal.5G212400, Pahal.2G359600, Pahal.9G405500, Pahal.9G037900, Pahal.4G128000, Pahal.5G114200,
Pahal.1G326500, Pahal.8G014100, Pahal.8G024200, Pahal.2G261700, Pahal.9G376800, Pahal.3G019600, Pahal.7G155200
